# Folate transport and metabolism - Brevibacterium casei
KEGG pathway bcau04981
Organism: Brevibacterium casei (Prokaryotes > Bacteria > Actinomycetota > Brevibacterium)
Genes are placed on KEGG's reference pathway by orthology. The organism may not use every step.
Only part of this genome's gene assignments is listed here.
Class: Organismal Systems > Digestive system

[Genes]
mmuM (I6G59_07315): homocysteine S-methyltransferase [K00547; EC 2.1.1.10]
I6G59_02195: glycine hydroxymethyltransferase [K00600; EC 2.1.2.1]
I6G59_04350: glycine hydroxymethyltransferase [K00600; EC 2.1.2.1]
I6G59_09090: glycine hydroxymethyltransferase [K00600; EC 2.1.2.1]
